Glycerolipid metabolism in Sphaeramia orbicularis

Class: Lipid metabolism. Proteins placed by automatic annotation (unreviewed entries).

Member: diacylglycerol kinase (ATP) (EC 2.7.1.107). Genes: dgkd (A0A672Y6A4), ENSSORG00005004224.1 (A0A672YS99), dgkq (A0A673AQQ7), si:dkey-172j4.3 (A0A673BZC5)
  a 1,2-diacyl-sn-glycerol + ATP = a 1,2-diacyl-sn-glycero-3-phosphate + ADP + H(+) [RHEA:10272]
  1,2-di-(9Z-octadecenoyl)-sn-glycerol + ATP = 1,2-di-(9Z-octadecenoyl)-sn-glycero-3-phosphate + ADP + H(+) [RHEA:40327]
Member: diacylglycerol kinase (ATP) (EC 2.7.1.107); ceramide kinase (EC 2.7.1.138); acylglycerol kinase (EC 2.7.1.94). Genes: agk (A0A672ZT69)
  a 1,2-diacyl-sn-glycerol + ATP = a 1,2-diacyl-sn-glycero-3-phosphate + ADP + H(+) [RHEA:10272]
  1,2-di-(9Z-octadecenoyl)-sn-glycerol + ATP = 1,2-di-(9Z-octadecenoyl)-sn-glycero-3-phosphate + ADP + H(+) [RHEA:40327]
  an N-acylsphing-4-enine + ATP = an N-acylsphing-4-enine 1-phosphate + ADP + H(+) [RHEA:17929]
  1-hexadecanoyl-sn-glycerol + ATP = 1-hexadecanoyl-sn-glycero-3-phosphate + ADP + H(+) [RHEA:43308]
  N-(hexanoyl)sphing-4-enine + ATP = N-hexanoylsphing-4-enine 1-phosphate + ADP + H(+) [RHEA:43312]
  2-(5Z,8Z,11Z,14Z-eicosatetraenoyl)-glycerol + ATP = 2-(5Z,8Z,11Z,14Z-eicosatetraenoyl)-sn-glycero-3-phosphate + ADP + H(+) [RHEA:43316]
  a monoacylglycerol + ATP = a monoacyl-sn-glycero-3-phosphate + ADP + H(+) [RHEA:19293]
  a 1-acyl-sn-glycerol + ATP = a 1-acyl-sn-glycero-3-phosphate + ADP + H(+) [RHEA:33747]
  1-(5Z,8Z,11Z,14Z-eicosatetraenoyl)-sn-glycerol + ATP = 1-(5Z,8Z,11Z,14Z-eicosatetraenoyl)-sn-glycero-3-phosphate + ADP + H(+) [RHEA:43328]
  a 2-acylglycerol + ATP = a 2-acyl-sn-glycerol 3-phosphate + ADP + H(+) [RHEA:39847]
  1-(9Z-octadecenoyl)-sn-glycerol + ATP = 1-(9Z-octadecenoyl)-sn-glycero-3-phosphate + ADP + H(+) [RHEA:41079]
Member: diacylglycerol kinase (ATP) (EC 2.7.1.107). Genes: dgkzb (A0A672ZIC8), LOC115431922 (A0A672ZWQ1), dgki (A0A673B8J5)
  a 1,2-diacyl-sn-glycerol + ATP = a 1,2-diacyl-sn-glycero-3-phosphate + ADP + H(+) [RHEA:10272]
  1,2-di-(9Z-octadecenoyl)-sn-glycerol + ATP = 1,2-di-(9Z-octadecenoyl)-sn-glycero-3-phosphate + ADP + H(+) [RHEA:40327]
  1-octadecanoyl-2-(5Z,8Z,11Z,14Z-eicosatetraenoyl)-sn-glycerol + ATP = 1-octadecanoyl-2-(5Z,8Z,11Z,14Z-eicosatetraenoyl)-sn-glycero-3-phosphate + ADP + H(+) [RHEA:40323]
Member: diacylglycerol kinase (ATP) (EC 2.7.1.107). Genes: dgkb (A0A672Z0Z8), ENSSORG00005018110.1 (A0A673BAB3), dgkab (A0A673C0I4)
  a 1,2-diacyl-sn-glycerol + ATP = a 1,2-diacyl-sn-glycero-3-phosphate + ADP + H(+) [RHEA:10272]
  1,2-di-(9Z-octadecenoyl)-sn-glycerol + ATP = 1,2-di-(9Z-octadecenoyl)-sn-glycero-3-phosphate + ADP + H(+) [RHEA:40327]
  1-octadecanoyl-2-(5Z,8Z,11Z,14Z-eicosatetraenoyl)-sn-glycerol + ATP = 1-octadecanoyl-2-(5Z,8Z,11Z,14Z-eicosatetraenoyl)-sn-glycero-3-phosphate + ADP + H(+) [RHEA:40323]
  1,2-didecanoyl-sn-glycerol + ATP = 1,2-didecanoyl-sn-glycero-3-phosphate + ADP + H(+) [RHEA:43428]
Member: diacylglycerol kinase (ATP) (EC 2.7.1.107); alkylglycerol kinase (EC 2.7.1.93). Genes: dgkzb (A0A672ZI85)
  a 1,2-diacyl-sn-glycerol + ATP = a 1,2-diacyl-sn-glycero-3-phosphate + ADP + H(+) [RHEA:10272]
  1,2-di-(9Z-octadecenoyl)-sn-glycerol + ATP = 1,2-di-(9Z-octadecenoyl)-sn-glycero-3-phosphate + ADP + H(+) [RHEA:40327]
  1-octadecanoyl-2-(5Z,8Z,11Z,14Z-eicosatetraenoyl)-sn-glycerol + ATP = 1-octadecanoyl-2-(5Z,8Z,11Z,14Z-eicosatetraenoyl)-sn-glycero-3-phosphate + ADP + H(+) [RHEA:40323]
  1,2-didecanoyl-sn-glycerol + ATP = 1,2-didecanoyl-sn-glycero-3-phosphate + ADP + H(+) [RHEA:43428]
  1-O-hexadecyl-sn-glycerol + ATP = 1-O-hexadecyl-sn-glycero-3-phosphate + ADP + H(+) [RHEA:41672]
  1-O-alkyl-2-acyl-sn-glycerol + ATP = 1-O-alkyl-2-acyl-sn-glycero-3-phosphate + ADP + H(+) [RHEA:44072]
  a 1-O-alkyl-sn-glycerol + ATP = a 1-O-alkyl-sn-glycero-3-phosphate + ADP + H(+) [RHEA:16937]
  1-O-hexadecyl-2-acetyl-sn-glycerol + ATP = 1-O-hexadecyl-2-acetyl-sn-glycero-3-phosphate + ADP + H(+) [RHEA:41676]
  1-O-hexadecyl-2-(9Z-octadecenoyl)-sn-glycerol + ATP = 1-O-hexadecyl-2-(9Z-octadecenoyl)-sn-glycero-3-phosphate + ADP + H(+) [RHEA:40407]
  1-O-hexadecyl-2-(5Z,8Z,11Z,14Z-eicosatetraenoyl)-sn-glycerol + ATP = 1-O-hexadecyl-2-(5Z,8Z,11Z,14Z-eicosatetraenoyl)-sn-glycero-3-phosphate + ADP + H(+) [RHEA:40403]
  1-hexadecanoyl-2-(9Z-octadecenoyl)-sn-glycerol + ATP = 1-hexadecanoyl-2-(9Z-octadecenoyl)-sn-glycero-3-phosphate + ADP + H(+) [RHEA:43416]
  1,2-di-(5Z,8Z,11Z,14Z)-eicosatetraenoyl-sn-glycerol + ATP = 1,2-di-(5Z,8Z,11Z,14Z)-eicosatetraenoyl-sn-glycero-3-phosphate + ADP + H(+) [RHEA:40351]
  1-eicosanoyl-2-(5Z,8Z,11Z,14Z)-eicosatetraenoyl-sn-glycerol + ATP = 1-eicosanoyl-2-(5Z,8Z,11Z,14Z)-eicosatetraenoyl-sn-glycero-3-phosphate + ADP + H(+) [RHEA:40331]
  1-hexadecanoyl-2-(5Z,8Z,11Z,14Z-eicosatetraenoyl)-sn-glycerol + ATP = 1-hexadecanoyl-2-(5Z,8Z,11Z,14Z-eicosatetraenoyl)-sn-glycero-3-phosphate + ADP + H(+) [RHEA:40335]
  1,2-ditetradecanoyl-sn-glycerol + ATP = 1,2-ditetradecanoyl-sn-glycero-3-phosphate + ADP + H(+) [RHEA:43444]
  1-(9Z-octadecenoyl)-2-hexadecanoyl-sn-glycerol + ATP = 1-(9Z)-octadecenoyl-2-hexadecanoyl-sn-glycero-3-phosphate + ADP + H(+) [RHEA:43420]
  1-octadecanoyl-2-(9Z-octadecenoyl)-sn-glycerol + ATP = 1-octadecanoyl-2-(9Z-octadecenoyl)-sn-glycero-3-phosphate + ADP + H(+) [RHEA:43424]
  1-octadecanoyl-2-(4Z,7Z,10Z,13Z,16Z,19Z-docosahexaenoyl)-sn-glycerol + ATP = 1-octadecanoyl-2-(4Z,7Z,10Z,13Z,16Z,19Z-docosahexaenoyl)-sn-glycero-3-phosphate + ADP + H(+) [RHEA:40359]
Member: diacylglycerol kinase (ATP) (EC 2.7.1.107); acylglycerol kinase (EC 2.7.1.94); ceramide kinase (EC 2.7.1.138). Genes: agk (A0A672ZQQ4)
  a 1,2-diacyl-sn-glycerol + ATP = a 1,2-diacyl-sn-glycero-3-phosphate + ADP + H(+) [RHEA:10272]
  1,2-di-(9Z-octadecenoyl)-sn-glycerol + ATP = 1,2-di-(9Z-octadecenoyl)-sn-glycero-3-phosphate + ADP + H(+) [RHEA:40327]
  1-hexadecanoyl-sn-glycerol + ATP = 1-hexadecanoyl-sn-glycero-3-phosphate + ADP + H(+) [RHEA:43308]
  N-(hexanoyl)sphing-4-enine + ATP = N-hexanoylsphing-4-enine 1-phosphate + ADP + H(+) [RHEA:43312]
  2-(5Z,8Z,11Z,14Z-eicosatetraenoyl)-glycerol + ATP = 2-(5Z,8Z,11Z,14Z-eicosatetraenoyl)-sn-glycero-3-phosphate + ADP + H(+) [RHEA:43316]
  1-(9Z-octadecenoyl)-sn-glycerol + ATP = 1-(9Z-octadecenoyl)-sn-glycero-3-phosphate + ADP + H(+) [RHEA:41079]
  a monoacylglycerol + ATP = a monoacyl-sn-glycero-3-phosphate + ADP + H(+) [RHEA:19293]
  an N-acylsphing-4-enine + ATP = an N-acylsphing-4-enine 1-phosphate + ADP + H(+) [RHEA:17929]
  a 1-acyl-sn-glycerol + ATP = a 1-acyl-sn-glycero-3-phosphate + ADP + H(+) [RHEA:33747]
  1-(5Z,8Z,11Z,14Z-eicosatetraenoyl)-sn-glycerol + ATP = 1-(5Z,8Z,11Z,14Z-eicosatetraenoyl)-sn-glycero-3-phosphate + ADP + H(+) [RHEA:43328]
  a 2-acylglycerol + ATP = a 2-acyl-sn-glycerol 3-phosphate + ADP + H(+) [RHEA:39847]
Member: retinol O-fatty-acyltransferase (EC 2.3.1.76); diacylglycerol O-acyltransferase (EC 2.3.1.20). Genes: dgat1b (A0A673B3B5)
  hexadecane-1,2-diol + 2 hexadecanoyl-CoA = 1,2-O,O-dihexadecanoyl-1,2-hexadecanediol + 2 CoA [RHEA:38211]
  2,3-di-(9Z)-octadecenoyl-sn-glycerol + (9Z)-octadecenoyl-CoA = 1,2,3-tri-(9Z-octadecenoyl)-glycerol + CoA [RHEA:38439]
  1,2-di-(9Z-octadecenoyl)-sn-glycerol + hexadecanoyl-CoA = 1,2-di-(9Z)-octadecenoyl-3-hexadecanoyl-sn-glycerol + CoA [RHEA:38163]
  1-O-(9Z-octadecyl)-3-(9Z-octadecenoyl)-glycerol + (9Z)-octadecenoyl-CoA = 1-O-(9Z-octadecenyl)-2,3-di-(9Z-octadecenoyl)glycerol + CoA [RHEA:55344]
  1,3-di-(9Z-octadecenoyl)-glycerol + (9Z)-octadecenoyl-CoA = 1,2,3-tri-(9Z-octadecenoyl)-glycerol + CoA [RHEA:38435]
  all-trans-retinol + hexadecanoyl-CoA = all-trans-retinyl hexadecanoate + CoA [RHEA:38175]
  1,2-di-(9Z-octadecenoyl)-glycerol + (9Z)-octadecenoate + H(+) = 1,2,3-tri-(9Z-octadecenoyl)-glycerol + H2O [RHEA:38379]
  1,2-di-(9Z-octadecenoyl)-sn-glycerol + (9Z)-octadecenoyl-CoA = 1,2,3-tri-(9Z-octadecenoyl)-glycerol + CoA [RHEA:38219]
  all-trans-retinol + an acyl-CoA = an all-trans-retinyl ester + CoA [RHEA:11488]
  2-(9Z-octadecenoyl)-glycerol + hexadecanoyl-CoA = 1-hexadecanoyl-2-(9Z-octadecenoyl)-sn-glycerol + CoA [RHEA:38071]
  1-O-(9Z-octadecenyl)-glycerol + (9Z)-octadecenoyl-CoA = 1-O-(9Z-octadecyl)-3-(9Z-octadecenoyl)-glycerol + CoA [RHEA:55340]
  1-octadecanoyl-2-(5Z,8Z,11Z,14Z-eicosatetraenoyl)-sn-glycerol + (9Z)-octadecenoyl-CoA = 1-octadecanoyl-2-(5Z,8Z,11Z,14Z)-eicosatetraenoyl-3-(9Z)-octadecenoyl-sn-glycerol + CoA [RHEA:38307]
  an acyl-CoA + a 1,2-diacyl-sn-glycerol = a triacyl-sn-glycerol + CoA [RHEA:10868]
  hexadecane-1,2-diol + hexadecanoyl-CoA = 2-hydroxyhexadecyl hexadecanoate + CoA [RHEA:38171]
  hexadecan-1-ol + hexadecanoyl-CoA = hexadecyl hexadecanoate + CoA [RHEA:38167]
  2-(9Z-octadecenoyl)-glycerol + (9Z)-octadecenoyl-CoA = 1,2-di-(9Z-octadecenoyl)-sn-glycerol + CoA [RHEA:37911]
  1-(9Z-octadecenoyl)-glycerol + (9Z)-octadecenoyl-CoA = 1,2-di-(9Z-octadecenoyl)-glycerol + CoA [RHEA:37915]
  13-cis-retinol + hexadecanoyl-CoA = 13-cis-retinyl hexadecanoate + CoA [RHEA:55296]
Member. Genes: dgkd (A0A672Y760)
  1,2-di-(9Z-octadecenoyl)-sn-glycerol + ATP = 1,2-di-(9Z-octadecenoyl)-sn-glycero-3-phosphate + ADP + H(+) [RHEA:40327]
Member: diacylglycerol kinase (ATP) (EC 2.7.1.107). Genes: dgkd (A0A672Y6R2), dgkq (A0A673AR82), dgkh (A0A673AXJ6), si:dkey-172j4.3 (A0A673BWN7)
  1,2-di-(9Z-octadecenoyl)-sn-glycerol + ATP = 1,2-di-(9Z-octadecenoyl)-sn-glycero-3-phosphate + ADP + H(+) [RHEA:40327]
  a 1,2-diacyl-sn-glycerol + ATP = a 1,2-diacyl-sn-glycero-3-phosphate + ADP + H(+) [RHEA:10272]
Member: diacylglycerol kinase (ATP) (EC 2.7.1.107); ceramide kinase (EC 2.7.1.138); acylglycerol kinase (EC 2.7.1.94). Genes: agk (A0A672ZTG8)
  1,2-di-(9Z-octadecenoyl)-sn-glycerol + ATP = 1,2-di-(9Z-octadecenoyl)-sn-glycero-3-phosphate + ADP + H(+) [RHEA:40327]
  a 1,2-diacyl-sn-glycerol + ATP = a 1,2-diacyl-sn-glycero-3-phosphate + ADP + H(+) [RHEA:10272]
  a 1-acyl-sn-glycerol + ATP = a 1-acyl-sn-glycero-3-phosphate + ADP + H(+) [RHEA:33747]
  1-(5Z,8Z,11Z,14Z-eicosatetraenoyl)-sn-glycerol + ATP = 1-(5Z,8Z,11Z,14Z-eicosatetraenoyl)-sn-glycero-3-phosphate + ADP + H(+) [RHEA:43328]
  1-(9Z-octadecenoyl)-sn-glycerol + ATP = 1-(9Z-octadecenoyl)-sn-glycero-3-phosphate + ADP + H(+) [RHEA:41079]
  an N-acylsphing-4-enine + ATP = an N-acylsphing-4-enine 1-phosphate + ADP + H(+) [RHEA:17929]
  a 2-acylglycerol + ATP = a 2-acyl-sn-glycerol 3-phosphate + ADP + H(+) [RHEA:39847]
  a monoacylglycerol + ATP = a monoacyl-sn-glycero-3-phosphate + ADP + H(+) [RHEA:19293]
  1-hexadecanoyl-sn-glycerol + ATP = 1-hexadecanoyl-sn-glycero-3-phosphate + ADP + H(+) [RHEA:43308]
  N-(hexanoyl)sphing-4-enine + ATP = N-hexanoylsphing-4-enine 1-phosphate + ADP + H(+) [RHEA:43312]
  2-(5Z,8Z,11Z,14Z-eicosatetraenoyl)-glycerol + ATP = 2-(5Z,8Z,11Z,14Z-eicosatetraenoyl)-sn-glycero-3-phosphate + ADP + H(+) [RHEA:43316]
Member: diacylglycerol kinase (ATP) (EC 2.7.1.107). Genes: dgkzb (A0A672ZID7), LOC115431922 (A0A672ZZL2)
  1,2-di-(9Z-octadecenoyl)-sn-glycerol + ATP = 1,2-di-(9Z-octadecenoyl)-sn-glycero-3-phosphate + ADP + H(+) [RHEA:40327]
  a 1,2-diacyl-sn-glycerol + ATP = a 1,2-diacyl-sn-glycero-3-phosphate + ADP + H(+) [RHEA:10272]
  1-octadecanoyl-2-(5Z,8Z,11Z,14Z-eicosatetraenoyl)-sn-glycerol + ATP = 1-octadecanoyl-2-(5Z,8Z,11Z,14Z-eicosatetraenoyl)-sn-glycero-3-phosphate + ADP + H(+) [RHEA:40323]
Member: diacylglycerol kinase (ATP) (EC 2.7.1.107). Genes: ENSSORG00005018110.1 (A0A673BBW0), dgkab (A0A673C248), dgkaa (A0A673CR66)
  1,2-di-(9Z-octadecenoyl)-sn-glycerol + ATP = 1,2-di-(9Z-octadecenoyl)-sn-glycero-3-phosphate + ADP + H(+) [RHEA:40327]
  a 1,2-diacyl-sn-glycerol + ATP = a 1,2-diacyl-sn-glycero-3-phosphate + ADP + H(+) [RHEA:10272]
  1-octadecanoyl-2-(5Z,8Z,11Z,14Z-eicosatetraenoyl)-sn-glycerol + ATP = 1-octadecanoyl-2-(5Z,8Z,11Z,14Z-eicosatetraenoyl)-sn-glycero-3-phosphate + ADP + H(+) [RHEA:40323]
  1,2-didecanoyl-sn-glycerol + ATP = 1,2-didecanoyl-sn-glycero-3-phosphate + ADP + H(+) [RHEA:43428]
Member: diacylglycerol kinase (ATP) (EC 2.7.1.107); alkylglycerol kinase (EC 2.7.1.93). Genes: dgkzb (A0A672ZJG5)
  1,2-di-(9Z-octadecenoyl)-sn-glycerol + ATP = 1,2-di-(9Z-octadecenoyl)-sn-glycero-3-phosphate + ADP + H(+) [RHEA:40327]
  a 1,2-diacyl-sn-glycerol + ATP = a 1,2-diacyl-sn-glycero-3-phosphate + ADP + H(+) [RHEA:10272]
  1-octadecanoyl-2-(5Z,8Z,11Z,14Z-eicosatetraenoyl)-sn-glycerol + ATP = 1-octadecanoyl-2-(5Z,8Z,11Z,14Z-eicosatetraenoyl)-sn-glycero-3-phosphate + ADP + H(+) [RHEA:40323]
  1,2-didecanoyl-sn-glycerol + ATP = 1,2-didecanoyl-sn-glycero-3-phosphate + ADP + H(+) [RHEA:43428]
  a 1-O-alkyl-sn-glycerol + ATP = a 1-O-alkyl-sn-glycero-3-phosphate + ADP + H(+) [RHEA:16937]
  1-O-alkyl-2-acyl-sn-glycerol + ATP = 1-O-alkyl-2-acyl-sn-glycero-3-phosphate + ADP + H(+) [RHEA:44072]
  1-O-hexadecyl-2-acetyl-sn-glycerol + ATP = 1-O-hexadecyl-2-acetyl-sn-glycero-3-phosphate + ADP + H(+) [RHEA:41676]
  1-O-hexadecyl-sn-glycerol + ATP = 1-O-hexadecyl-sn-glycero-3-phosphate + ADP + H(+) [RHEA:41672]
  1-O-hexadecyl-2-(5Z,8Z,11Z,14Z-eicosatetraenoyl)-sn-glycerol + ATP = 1-O-hexadecyl-2-(5Z,8Z,11Z,14Z-eicosatetraenoyl)-sn-glycero-3-phosphate + ADP + H(+) [RHEA:40403]
  1-hexadecanoyl-2-(9Z-octadecenoyl)-sn-glycerol + ATP = 1-hexadecanoyl-2-(9Z-octadecenoyl)-sn-glycero-3-phosphate + ADP + H(+) [RHEA:43416]
  1-O-hexadecyl-2-(9Z-octadecenoyl)-sn-glycerol + ATP = 1-O-hexadecyl-2-(9Z-octadecenoyl)-sn-glycero-3-phosphate + ADP + H(+) [RHEA:40407]
  1-hexadecanoyl-2-(5Z,8Z,11Z,14Z-eicosatetraenoyl)-sn-glycerol + ATP = 1-hexadecanoyl-2-(5Z,8Z,11Z,14Z-eicosatetraenoyl)-sn-glycero-3-phosphate + ADP + H(+) [RHEA:40335]
  1,2-di-(5Z,8Z,11Z,14Z)-eicosatetraenoyl-sn-glycerol + ATP = 1,2-di-(5Z,8Z,11Z,14Z)-eicosatetraenoyl-sn-glycero-3-phosphate + ADP + H(+) [RHEA:40351]
  1-eicosanoyl-2-(5Z,8Z,11Z,14Z)-eicosatetraenoyl-sn-glycerol + ATP = 1-eicosanoyl-2-(5Z,8Z,11Z,14Z)-eicosatetraenoyl-sn-glycero-3-phosphate + ADP + H(+) [RHEA:40331]
  1-(9Z-octadecenoyl)-2-hexadecanoyl-sn-glycerol + ATP = 1-(9Z)-octadecenoyl-2-hexadecanoyl-sn-glycero-3-phosphate + ADP + H(+) [RHEA:43420]
  1-octadecanoyl-2-(9Z-octadecenoyl)-sn-glycerol + ATP = 1-octadecanoyl-2-(9Z-octadecenoyl)-sn-glycero-3-phosphate + ADP + H(+) [RHEA:43424]
  1,2-ditetradecanoyl-sn-glycerol + ATP = 1,2-ditetradecanoyl-sn-glycero-3-phosphate + ADP + H(+) [RHEA:43444]
  1-octadecanoyl-2-(4Z,7Z,10Z,13Z,16Z,19Z-docosahexaenoyl)-sn-glycerol + ATP = 1-octadecanoyl-2-(4Z,7Z,10Z,13Z,16Z,19Z-docosahexaenoyl)-sn-glycero-3-phosphate + ADP + H(+) [RHEA:40359]
Member: diacylglycerol kinase (ATP) (EC 2.7.1.107); alkylglycerol kinase (EC 2.7.1.93). Genes: dgkaa (A0A673CXJ4)
  1,2-di-(9Z-octadecenoyl)-sn-glycerol + ATP = 1,2-di-(9Z-octadecenoyl)-sn-glycero-3-phosphate + ADP + H(+) [RHEA:40327]
  a 1,2-diacyl-sn-glycerol + ATP = a 1,2-diacyl-sn-glycero-3-phosphate + ADP + H(+) [RHEA:10272]
  1-octadecanoyl-2-(5Z,8Z,11Z,14Z-eicosatetraenoyl)-sn-glycerol + ATP = 1-octadecanoyl-2-(5Z,8Z,11Z,14Z-eicosatetraenoyl)-sn-glycero-3-phosphate + ADP + H(+) [RHEA:40323]
  1,2-didecanoyl-sn-glycerol + ATP = 1,2-didecanoyl-sn-glycero-3-phosphate + ADP + H(+) [RHEA:43428]
  1-O-hexadecyl-sn-glycerol + ATP = 1-O-hexadecyl-sn-glycero-3-phosphate + ADP + H(+) [RHEA:41672]
  a 1-O-alkyl-sn-glycerol + ATP = a 1-O-alkyl-sn-glycero-3-phosphate + ADP + H(+) [RHEA:16937]
  1-O-alkyl-2-acyl-sn-glycerol + ATP = 1-O-alkyl-2-acyl-sn-glycero-3-phosphate + ADP + H(+) [RHEA:44072]
  1-O-hexadecyl-2-acetyl-sn-glycerol + ATP = 1-O-hexadecyl-2-acetyl-sn-glycero-3-phosphate + ADP + H(+) [RHEA:41676]
  1-O-hexadecyl-2-(9Z-octadecenoyl)-sn-glycerol + ATP = 1-O-hexadecyl-2-(9Z-octadecenoyl)-sn-glycero-3-phosphate + ADP + H(+) [RHEA:40407]
  1-O-hexadecyl-2-(5Z,8Z,11Z,14Z-eicosatetraenoyl)-sn-glycerol + ATP = 1-O-hexadecyl-2-(5Z,8Z,11Z,14Z-eicosatetraenoyl)-sn-glycero-3-phosphate + ADP + H(+) [RHEA:40403]
  1-hexadecanoyl-2-(9Z-octadecenoyl)-sn-glycerol + ATP = 1-hexadecanoyl-2-(9Z-octadecenoyl)-sn-glycero-3-phosphate + ADP + H(+) [RHEA:43416]
  1,2-dihexadecanoyl-sn-glycerol + ATP = 1,2-dihexadecanoyl-sn-glycero-3-phosphate + ADP + H(+) [RHEA:63324]
  2-(9Z-octadecenoyl)-glycerol + ATP = 2-(9Z-octadecenoyl)-sn-glycero-3-phosphate + ADP + H(+) [RHEA:63328]
Member: diacylglycerol kinase (ATP) (EC 2.7.1.107); alkylglycerol kinase (EC 2.7.1.93). Genes: dgkzb (A0A672ZKI0)
  1,2-di-(9Z-octadecenoyl)-sn-glycerol + ATP = 1,2-di-(9Z-octadecenoyl)-sn-glycero-3-phosphate + ADP + H(+) [RHEA:40327]
  a 1,2-diacyl-sn-glycerol + ATP = a 1,2-diacyl-sn-glycero-3-phosphate + ADP + H(+) [RHEA:10272]
  1-octadecanoyl-2-(5Z,8Z,11Z,14Z-eicosatetraenoyl)-sn-glycerol + ATP = 1-octadecanoyl-2-(5Z,8Z,11Z,14Z-eicosatetraenoyl)-sn-glycero-3-phosphate + ADP + H(+) [RHEA:40323]
  1,2-didecanoyl-sn-glycerol + ATP = 1,2-didecanoyl-sn-glycero-3-phosphate + ADP + H(+) [RHEA:43428]
  1-O-hexadecyl-sn-glycerol + ATP = 1-O-hexadecyl-sn-glycero-3-phosphate + ADP + H(+) [RHEA:41672]
  1-O-hexadecyl-2-acetyl-sn-glycerol + ATP = 1-O-hexadecyl-2-acetyl-sn-glycero-3-phosphate + ADP + H(+) [RHEA:41676]
  a 1-O-alkyl-sn-glycerol + ATP = a 1-O-alkyl-sn-glycero-3-phosphate + ADP + H(+) [RHEA:16937]
  1-O-alkyl-2-acyl-sn-glycerol + ATP = 1-O-alkyl-2-acyl-sn-glycero-3-phosphate + ADP + H(+) [RHEA:44072]
  1-O-hexadecyl-2-(5Z,8Z,11Z,14Z-eicosatetraenoyl)-sn-glycerol + ATP = 1-O-hexadecyl-2-(5Z,8Z,11Z,14Z-eicosatetraenoyl)-sn-glycero-3-phosphate + ADP + H(+) [RHEA:40403]
  1-hexadecanoyl-2-(9Z-octadecenoyl)-sn-glycerol + ATP = 1-hexadecanoyl-2-(9Z-octadecenoyl)-sn-glycero-3-phosphate + ADP + H(+) [RHEA:43416]
  1-O-hexadecyl-2-(9Z-octadecenoyl)-sn-glycerol + ATP = 1-O-hexadecyl-2-(9Z-octadecenoyl)-sn-glycero-3-phosphate + ADP + H(+) [RHEA:40407]
  1,2-di-(5Z,8Z,11Z,14Z)-eicosatetraenoyl-sn-glycerol + ATP = 1,2-di-(5Z,8Z,11Z,14Z)-eicosatetraenoyl-sn-glycero-3-phosphate + ADP + H(+) [RHEA:40351]
  1-eicosanoyl-2-(5Z,8Z,11Z,14Z)-eicosatetraenoyl-sn-glycerol + ATP = 1-eicosanoyl-2-(5Z,8Z,11Z,14Z)-eicosatetraenoyl-sn-glycero-3-phosphate + ADP + H(+) [RHEA:40331]
  1-hexadecanoyl-2-(5Z,8Z,11Z,14Z-eicosatetraenoyl)-sn-glycerol + ATP = 1-hexadecanoyl-2-(5Z,8Z,11Z,14Z-eicosatetraenoyl)-sn-glycero-3-phosphate + ADP + H(+) [RHEA:40335]
  1,2-ditetradecanoyl-sn-glycerol + ATP = 1,2-ditetradecanoyl-sn-glycero-3-phosphate + ADP + H(+) [RHEA:43444]
  1-octadecanoyl-2-(9Z-octadecenoyl)-sn-glycerol + ATP = 1-octadecanoyl-2-(9Z-octadecenoyl)-sn-glycero-3-phosphate + ADP + H(+) [RHEA:43424]
  1-octadecanoyl-2-(4Z,7Z,10Z,13Z,16Z,19Z-docosahexaenoyl)-sn-glycerol + ATP = 1-octadecanoyl-2-(4Z,7Z,10Z,13Z,16Z,19Z-docosahexaenoyl)-sn-glycero-3-phosphate + ADP + H(+) [RHEA:40359]
  1-(9Z-octadecenoyl)-2-hexadecanoyl-sn-glycerol + ATP = 1-(9Z)-octadecenoyl-2-hexadecanoyl-sn-glycero-3-phosphate + ADP + H(+) [RHEA:43420]
Member: diacylglycerol kinase (ATP) (EC 2.7.1.107); alkylglycerol kinase (EC 2.7.1.93). Genes: dgkaa (A0A673CTQ4)
  1,2-di-(9Z-octadecenoyl)-sn-glycerol + ATP = 1,2-di-(9Z-octadecenoyl)-sn-glycero-3-phosphate + ADP + H(+) [RHEA:40327]
  a 1,2-diacyl-sn-glycerol + ATP = a 1,2-diacyl-sn-glycero-3-phosphate + ADP + H(+) [RHEA:10272]
  1-octadecanoyl-2-(5Z,8Z,11Z,14Z-eicosatetraenoyl)-sn-glycerol + ATP = 1-octadecanoyl-2-(5Z,8Z,11Z,14Z-eicosatetraenoyl)-sn-glycero-3-phosphate + ADP + H(+) [RHEA:40323]
  1,2-didecanoyl-sn-glycerol + ATP = 1,2-didecanoyl-sn-glycero-3-phosphate + ADP + H(+) [RHEA:43428]
  1-O-hexadecyl-sn-glycerol + ATP = 1-O-hexadecyl-sn-glycero-3-phosphate + ADP + H(+) [RHEA:41672]
  1-O-hexadecyl-2-acetyl-sn-glycerol + ATP = 1-O-hexadecyl-2-acetyl-sn-glycero-3-phosphate + ADP + H(+) [RHEA:41676]
  1-O-alkyl-2-acyl-sn-glycerol + ATP = 1-O-alkyl-2-acyl-sn-glycero-3-phosphate + ADP + H(+) [RHEA:44072]
  a 1-O-alkyl-sn-glycerol + ATP = a 1-O-alkyl-sn-glycero-3-phosphate + ADP + H(+) [RHEA:16937]
  1-O-hexadecyl-2-(9Z-octadecenoyl)-sn-glycerol + ATP = 1-O-hexadecyl-2-(9Z-octadecenoyl)-sn-glycero-3-phosphate + ADP + H(+) [RHEA:40407]
  1-O-hexadecyl-2-(5Z,8Z,11Z,14Z-eicosatetraenoyl)-sn-glycerol + ATP = 1-O-hexadecyl-2-(5Z,8Z,11Z,14Z-eicosatetraenoyl)-sn-glycero-3-phosphate + ADP + H(+) [RHEA:40403]
  1-hexadecanoyl-2-(9Z-octadecenoyl)-sn-glycerol + ATP = 1-hexadecanoyl-2-(9Z-octadecenoyl)-sn-glycero-3-phosphate + ADP + H(+) [RHEA:43416]
  1,2-dihexadecanoyl-sn-glycerol + ATP = 1,2-dihexadecanoyl-sn-glycero-3-phosphate + ADP + H(+) [RHEA:63324]
  2-(9Z-octadecenoyl)-glycerol + ATP = 2-(9Z-octadecenoyl)-sn-glycero-3-phosphate + ADP + H(+) [RHEA:63328]
Member: diacylglycerol kinase (ATP) (EC 2.7.1.107); alkylglycerol kinase (EC 2.7.1.93). Genes: dgkaa (A0A673CVP7)
  1,2-di-(9Z-octadecenoyl)-sn-glycerol + ATP = 1,2-di-(9Z-octadecenoyl)-sn-glycero-3-phosphate + ADP + H(+) [RHEA:40327]
  a 1,2-diacyl-sn-glycerol + ATP = a 1,2-diacyl-sn-glycero-3-phosphate + ADP + H(+) [RHEA:10272]
  1-octadecanoyl-2-(5Z,8Z,11Z,14Z-eicosatetraenoyl)-sn-glycerol + ATP = 1-octadecanoyl-2-(5Z,8Z,11Z,14Z-eicosatetraenoyl)-sn-glycero-3-phosphate + ADP + H(+) [RHEA:40323]
  1,2-didecanoyl-sn-glycerol + ATP = 1,2-didecanoyl-sn-glycero-3-phosphate + ADP + H(+) [RHEA:43428]
  1-O-hexadecyl-2-acetyl-sn-glycerol + ATP = 1-O-hexadecyl-2-acetyl-sn-glycero-3-phosphate + ADP + H(+) [RHEA:41676]
  1-O-hexadecyl-sn-glycerol + ATP = 1-O-hexadecyl-sn-glycero-3-phosphate + ADP + H(+) [RHEA:41672]
  a 1-O-alkyl-sn-glycerol + ATP = a 1-O-alkyl-sn-glycero-3-phosphate + ADP + H(+) [RHEA:16937]
  1-O-alkyl-2-acyl-sn-glycerol + ATP = 1-O-alkyl-2-acyl-sn-glycero-3-phosphate + ADP + H(+) [RHEA:44072]
  1-O-hexadecyl-2-(9Z-octadecenoyl)-sn-glycerol + ATP = 1-O-hexadecyl-2-(9Z-octadecenoyl)-sn-glycero-3-phosphate + ADP + H(+) [RHEA:40407]
  1-O-hexadecyl-2-(5Z,8Z,11Z,14Z-eicosatetraenoyl)-sn-glycerol + ATP = 1-O-hexadecyl-2-(5Z,8Z,11Z,14Z-eicosatetraenoyl)-sn-glycero-3-phosphate + ADP + H(+) [RHEA:40403]
  1-hexadecanoyl-2-(9Z-octadecenoyl)-sn-glycerol + ATP = 1-hexadecanoyl-2-(9Z-octadecenoyl)-sn-glycero-3-phosphate + ADP + H(+) [RHEA:43416]
  2-(9Z-octadecenoyl)-glycerol + ATP = 2-(9Z-octadecenoyl)-sn-glycero-3-phosphate + ADP + H(+) [RHEA:63328]
  1,2-dihexadecanoyl-sn-glycerol + ATP = 1,2-dihexadecanoyl-sn-glycero-3-phosphate + ADP + H(+) [RHEA:63324]
Member: diacylglycerol kinase (ATP) (EC 2.7.1.107); alkylglycerol kinase (EC 2.7.1.93). Genes: dgkaa (A0A673CTP7)
  1,2-di-(9Z-octadecenoyl)-sn-glycerol + ATP = 1,2-di-(9Z-octadecenoyl)-sn-glycero-3-phosphate + ADP + H(+) [RHEA:40327]
  a 1,2-diacyl-sn-glycerol + ATP = a 1,2-diacyl-sn-glycero-3-phosphate + ADP + H(+) [RHEA:10272]
  1-octadecanoyl-2-(5Z,8Z,11Z,14Z-eicosatetraenoyl)-sn-glycerol + ATP = 1-octadecanoyl-2-(5Z,8Z,11Z,14Z-eicosatetraenoyl)-sn-glycero-3-phosphate + ADP + H(+) [RHEA:40323]
  1,2-didecanoyl-sn-glycerol + ATP = 1,2-didecanoyl-sn-glycero-3-phosphate + ADP + H(+) [RHEA:43428]
  1-O-hexadecyl-2-acetyl-sn-glycerol + ATP = 1-O-hexadecyl-2-acetyl-sn-glycero-3-phosphate + ADP + H(+) [RHEA:41676]
  1-O-alkyl-2-acyl-sn-glycerol + ATP = 1-O-alkyl-2-acyl-sn-glycero-3-phosphate + ADP + H(+) [RHEA:44072]
  1-O-hexadecyl-sn-glycerol + ATP = 1-O-hexadecyl-sn-glycero-3-phosphate + ADP + H(+) [RHEA:41672]
  a 1-O-alkyl-sn-glycerol + ATP = a 1-O-alkyl-sn-glycero-3-phosphate + ADP + H(+) [RHEA:16937]
  1-O-hexadecyl-2-(9Z-octadecenoyl)-sn-glycerol + ATP = 1-O-hexadecyl-2-(9Z-octadecenoyl)-sn-glycero-3-phosphate + ADP + H(+) [RHEA:40407]
  1-O-hexadecyl-2-(5Z,8Z,11Z,14Z-eicosatetraenoyl)-sn-glycerol + ATP = 1-O-hexadecyl-2-(5Z,8Z,11Z,14Z-eicosatetraenoyl)-sn-glycero-3-phosphate + ADP + H(+) [RHEA:40403]
  1-hexadecanoyl-2-(9Z-octadecenoyl)-sn-glycerol + ATP = 1-hexadecanoyl-2-(9Z-octadecenoyl)-sn-glycero-3-phosphate + ADP + H(+) [RHEA:43416]
  2-(9Z-octadecenoyl)-glycerol + ATP = 2-(9Z-octadecenoyl)-sn-glycero-3-phosphate + ADP + H(+) [RHEA:63328]
  1,2-dihexadecanoyl-sn-glycerol + ATP = 1,2-dihexadecanoyl-sn-glycero-3-phosphate + ADP + H(+) [RHEA:63324]
Member: diacylglycerol kinase (ATP) (EC 2.7.1.107); alkylglycerol kinase (EC 2.7.1.93). Genes: dgkaa (A0A673CTP4)
  1,2-di-(9Z-octadecenoyl)-sn-glycerol + ATP = 1,2-di-(9Z-octadecenoyl)-sn-glycero-3-phosphate + ADP + H(+) [RHEA:40327]
  a 1,2-diacyl-sn-glycerol + ATP = a 1,2-diacyl-sn-glycero-3-phosphate + ADP + H(+) [RHEA:10272]
  1-octadecanoyl-2-(5Z,8Z,11Z,14Z-eicosatetraenoyl)-sn-glycerol + ATP = 1-octadecanoyl-2-(5Z,8Z,11Z,14Z-eicosatetraenoyl)-sn-glycero-3-phosphate + ADP + H(+) [RHEA:40323]
  1,2-didecanoyl-sn-glycerol + ATP = 1,2-didecanoyl-sn-glycero-3-phosphate + ADP + H(+) [RHEA:43428]
  1-O-alkyl-2-acyl-sn-glycerol + ATP = 1-O-alkyl-2-acyl-sn-glycero-3-phosphate + ADP + H(+) [RHEA:44072]
  a 1-O-alkyl-sn-glycerol + ATP = a 1-O-alkyl-sn-glycero-3-phosphate + ADP + H(+) [RHEA:16937]
  1-O-hexadecyl-sn-glycerol + ATP = 1-O-hexadecyl-sn-glycero-3-phosphate + ADP + H(+) [RHEA:41672]
  1-O-hexadecyl-2-acetyl-sn-glycerol + ATP = 1-O-hexadecyl-2-acetyl-sn-glycero-3-phosphate + ADP + H(+) [RHEA:41676]
  1-O-hexadecyl-2-(5Z,8Z,11Z,14Z-eicosatetraenoyl)-sn-glycerol + ATP = 1-O-hexadecyl-2-(5Z,8Z,11Z,14Z-eicosatetraenoyl)-sn-glycero-3-phosphate + ADP + H(+) [RHEA:40403]
  1-hexadecanoyl-2-(9Z-octadecenoyl)-sn-glycerol + ATP = 1-hexadecanoyl-2-(9Z-octadecenoyl)-sn-glycero-3-phosphate + ADP + H(+) [RHEA:43416]
  1-O-hexadecyl-2-(9Z-octadecenoyl)-sn-glycerol + ATP = 1-O-hexadecyl-2-(9Z-octadecenoyl)-sn-glycero-3-phosphate + ADP + H(+) [RHEA:40407]
  1,2-dihexadecanoyl-sn-glycerol + ATP = 1,2-dihexadecanoyl-sn-glycero-3-phosphate + ADP + H(+) [RHEA:63324]
  2-(9Z-octadecenoyl)-glycerol + ATP = 2-(9Z-octadecenoyl)-sn-glycero-3-phosphate + ADP + H(+) [RHEA:63328]
Member: diacylglycerol kinase (ATP) (EC 2.7.1.107); alkylglycerol kinase (EC 2.7.1.93). Genes: dgkaa (A0A673CR43)
  1,2-di-(9Z-octadecenoyl)-sn-glycerol + ATP = 1,2-di-(9Z-octadecenoyl)-sn-glycero-3-phosphate + ADP + H(+) [RHEA:40327]
  a 1,2-diacyl-sn-glycerol + ATP = a 1,2-diacyl-sn-glycero-3-phosphate + ADP + H(+) [RHEA:10272]
  1-octadecanoyl-2-(5Z,8Z,11Z,14Z-eicosatetraenoyl)-sn-glycerol + ATP = 1-octadecanoyl-2-(5Z,8Z,11Z,14Z-eicosatetraenoyl)-sn-glycero-3-phosphate + ADP + H(+) [RHEA:40323]
  1,2-didecanoyl-sn-glycerol + ATP = 1,2-didecanoyl-sn-glycero-3-phosphate + ADP + H(+) [RHEA:43428]
  1-O-alkyl-2-acyl-sn-glycerol + ATP = 1-O-alkyl-2-acyl-sn-glycero-3-phosphate + ADP + H(+) [RHEA:44072]
  1-O-hexadecyl-sn-glycerol + ATP = 1-O-hexadecyl-sn-glycero-3-phosphate + ADP + H(+) [RHEA:41672]
  1-O-hexadecyl-2-acetyl-sn-glycerol + ATP = 1-O-hexadecyl-2-acetyl-sn-glycero-3-phosphate + ADP + H(+) [RHEA:41676]
  a 1-O-alkyl-sn-glycerol + ATP = a 1-O-alkyl-sn-glycero-3-phosphate + ADP + H(+) [RHEA:16937]
  1-O-hexadecyl-2-(5Z,8Z,11Z,14Z-eicosatetraenoyl)-sn-glycerol + ATP = 1-O-hexadecyl-2-(5Z,8Z,11Z,14Z-eicosatetraenoyl)-sn-glycero-3-phosphate + ADP + H(+) [RHEA:40403]
  1-hexadecanoyl-2-(9Z-octadecenoyl)-sn-glycerol + ATP = 1-hexadecanoyl-2-(9Z-octadecenoyl)-sn-glycero-3-phosphate + ADP + H(+) [RHEA:43416]
  1-O-hexadecyl-2-(9Z-octadecenoyl)-sn-glycerol + ATP = 1-O-hexadecyl-2-(9Z-octadecenoyl)-sn-glycero-3-phosphate + ADP + H(+) [RHEA:40407]
  1,2-dihexadecanoyl-sn-glycerol + ATP = 1,2-dihexadecanoyl-sn-glycero-3-phosphate + ADP + H(+) [RHEA:63324]
  2-(9Z-octadecenoyl)-glycerol + ATP = 2-(9Z-octadecenoyl)-sn-glycero-3-phosphate + ADP + H(+) [RHEA:63328]
